MapMan bin: RNA processing > pre-mRNA splicing > U1/U2/U4/U5-associated Sm accessory ribonucleoprotein complex > component Sm-F
Species: Lotus japonicus
Database: MapMan bin assignment (PLAZA 5.0)
Identifier: 16.2.2.6
Parent bin: RNA processing > pre-mRNA splicing > U1/U2/U4/U5-associated Sm accessory ribonucleoprotein complex

Genes assigned to this bin (2):
- Lj4g0012867
- Lj5g0003481
